# Selenocompound metabolism - Aminipila luticellarii
KEGG pathway amij00450
Organism: Aminipila luticellarii (Prokaryotes > Bacteria > Clostridia > Aminipila)
Projected from a reference pathway through KEGG orthologs, so not all of it need apply to this organism.
Class: Metabolism > Metabolism of other amino acids

Reactions
- L-Selenocystathionine => Selenohomocysteine. L-Selenocystathionine + H2O <=> Selenohomocysteine + Ammonia + Pyruvate (R04941, EC 4.4.1.13). Catalysed by cysteine-S-conjugate beta-lyase: EQM06_06590.
- Selenohomocysteine => L-Selenomethionine. Selenohomocysteine + 5-Methyltetrahydropteroyltri-L-glutamate <=> L-Selenomethionine + Tetrahydropteroyltri-L-glutamate (R09365, EC 2.1.1.13). Catalysed by 5-methyltetrahydrofolate--homocysteine methyltransferase: EQM06_02405.
- L-Selenomethionine => Selenomethionyl-tRNA(Met). ATP + L-Selenomethionine + tRNA(Met) <=> AMP + Diphosphate + Selenomethionyl-tRNA(Met) (R04773, EC 6.1.1.10). Catalysed by methionyl-tRNA synthetase: metG (EQM06_10350).
- Selenite => Hydrogen selenide. Hydrogen selenide + 3 NADP+ + 3 H2O <=> Selenite + 3 NADPH + 5 H+ (R03596, EC 1.8.1.9). Catalysed by thioredoxin reductase (NADPH): EQM06_04295.
- Methylselenic acid => Methaneselenol. 2 NADPH + 2 H+ + Methylselenic acid <=> 2 NADP+ + 2 H2O + Methaneselenol (R09372, EC 1.8.1.9). Catalysed by thioredoxin reductase (NADPH): EQM06_04295.
